One subsystem of ecModel_batch (Yeast-Species-GEMs, ec_Schizosaccharomyces_pombe_GEM), a genome-scale metabolic model of Schizosaccharomyces pombe: 10 reactions and 6 genes.

- acetyl-CoA + ATP + bicarbonate + 4.5687e-05 prot_O14353 + 4.5687e-05 prot_P78820 → ADP + H+ + malonyl-CoA + phosphate in the cytoplasm. acetyl-CoA carboxylase, reaction (No1), encoded by BPL1 [BPL1_SCHPO] and ACC1 [ACAC_SCHPO].
- acetyl-ACP [mitochondrion] + carboxyacetyl-ACP [mitochondrion] + H+ [mitochondrion] + 5.0413e-07 prot_O94297 [cytoplasm] + 5.0413e-07 prot_Q10217 [cytoplasm] → CO2 [mitochondrion] + ACP1 [mitochondrion] + acetoacetyl-ACP [mitochondrion]. B-ketoacyl-ACP synthase (acetoacetyl-ACP) (No1), encoded by CEM1 [OXSM_SCHPO] and ACP1 [ACPM_SCHPO].
- H+ [mitochondrion] + NADPH [mitochondrion] + acetoacetyl-ACP [mitochondrion] + 2.3641e-06 prot_O42866 [cytoplasm] → NADP(+) [mitochondrion] + 3-hydroxybutanoyl-ACP [mitochondrion]. 3-oxoacyl-ACP reductase (3-hydroxybutanoyl-ACP) (No1), encoded by OAR1 [FABG_SCHPO].
- carboxyacetyl-ACP [mitochondrion] + H+ [mitochondrion] + butanoyl-ACP [mitochondrion] + 5.0413e-07 prot_O94297 [cytoplasm] + 5.0413e-07 prot_Q10217 [cytoplasm] → CO2 [mitochondrion] + ACP1 [mitochondrion] + 3-oxo-hexanoyl-ACP [mitochondrion]. B-ketoacyl-ACP synthase (3-oxo-hexanoyl-ACP) (No1), encoded by CEM1 [OXSM_SCHPO] and ACP1 [ACPM_SCHPO].
- H+ [mitochondrion] + NADPH [mitochondrion] + 3-oxo-hexanoyl-ACP [mitochondrion] + 2.3641e-06 prot_O42866 [cytoplasm] → NADP(+) [mitochondrion] + 3-hydroxyhexanoyl-ACP [mitochondrion]. 3-oxoacyl-ACP reductase (3-hydroxyhexanoyl-ACP) (No1), encoded by OAR1 [FABG_SCHPO].
- carboxyacetyl-ACP [mitochondrion] + H+ [mitochondrion] + hexanoyl-ACP [mitochondrion] + 5.0413e-07 prot_O94297 [cytoplasm] + 5.0413e-07 prot_Q10217 [cytoplasm] → CO2 [mitochondrion] + ACP1 [mitochondrion] + 3-oxo-octanoyl-ACP [mitochondrion]. B-ketoacyl-ACP synthase (3-oxo-octanoyl-ACP) (No1), encoded by CEM1 [OXSM_SCHPO] and ACP1 [ACPM_SCHPO].
- H+ [mitochondrion] + NADPH [mitochondrion] + 3-oxo-octanoyl-ACP [mitochondrion] + 2.3641e-06 prot_O42866 [cytoplasm] → NADP(+) [mitochondrion] + 3-hydroxyoctanoyl-ACP [mitochondrion]. 3-oxoacyl-ACP reductase (3-hydroxyoctanoyl-ACP) (No1), encoded by OAR1 [FABG_SCHPO].
- dethiobiotin + polysulphur + 0.50505 prot_O59778 → biotin + 2 H+ in the cytoplasm. biotin synthase (No1), encoded by BIO2 [BIOB_SCHPO].
- ATP + biotin + H+ + 0.1634 prot_O14353 → biotinyl-5'-AMP + diphosphate in the cytoplasm. biotin-[acetyl-CoA-carboxylase] ligase (No1), encoded by BPL1 [BPL1_SCHPO].
- biotin + 2 H+ + 0.50505 prot_O59778 → dethiobiotin + polysulphur in the cytoplasm. biotin synthase (reversible) (No1), encoded by BIO2 [BIOB_SCHPO].

Genes: BPL1, ACC1, BIO2, CEM1, ACP1, OAR1

Subsystem: Biotin metabolism